Caprolactam degradation - Plesiomonas shigelloides
KEGG pathway pshi00930
Organism: Plesiomonas shigelloides (Prokaryotes > Bacteria > Enterobacteria > Plesiomonas)
Projected from a reference pathway through KEGG orthologs, so not all of it need apply to this organism.
Only part of this genome's gene assignments is listed here.
Class: Metabolism > Xenobiotics biodegradation and metabolism

[Reactions]
* epsilon-Caprolactone => 6-Hydroxyhexanoic acid. epsilon-Caprolactone + H2O <=> 6-Hydroxyhexanoic acid (R03751, EC 3.1.1.83). Catalysed by epsilon-lactone hydrolase: mlhB (SAMEA2665130_1587).
* 5-Carboxy-2-pentenoyl-CoA => (3S)-3-Hydroxyadipyl-CoA. 5-Carboxy-2-pentenoyl-CoA + H2O <=> (3S)-3-Hydroxyadipyl-CoA (R06942, EC 4.2.1.17). Catalysed by 3-hydroxyacyl-CoA dehydrogenase / enoyl-CoA hydratase / 3-hydroxybutyryl-CoA epimerase: fadJ (SAMEA2665130_0902); 3-hydroxyacyl-CoA dehydrogenase / enoyl-CoA hydratase / 3-hydroxybutyryl-CoA epimerase / enoyl-CoA isomerase: fadB (SAMEA2665130_3048).
* (3S)-3-Hydroxyadipyl-CoA => 3-Oxoadipyl-CoA. (3S)-3-Hydroxyadipyl-CoA + NAD+ <=> 3-Oxoadipyl-CoA + NADH + H+ (R06941, EC 1.1.1.35). Catalysed by 3-hydroxyacyl-CoA dehydrogenase / enoyl-CoA hydratase / 3-hydroxybutyryl-CoA epimerase: fadJ; 3-hydroxyacyl-CoA dehydrogenase / enoyl-CoA hydratase / 3-hydroxybutyryl-CoA epimerase / enoyl-CoA isomerase: fadB.
